ATP biosynthesis

Organism: Corchorus capsularis
Source: CcapsularisCyc enzyme list, placed on PMN pathways by enzyme name (computationally predicted pathway/genome database)

Reaction steps:
1. ADP [in] + phosphate [in] + 4 H+ [out] <=> ATP [in] + H2O [in] + 3 H+ [in] (EC 7.1.2.2; ATPSYN-RXN; location: inner membrane (sensu Gram-negative Bacteria))
   enzyme: ATP synthase, encoded by CCACVL1_06156, CCACVL1_03897, CCACVL1_15400, CCACVL1_00808, CCACVL1_30402, CCACVL1_00152, CCACVL1_17748, CCACVL1_13576, CCACVL1_11100, CCACVL1_28848, CCACVL1_20036, CCACVL1_18150, CCACVL1_08373, CCACVL1_15932, CCACVL1_16607, CCACVL1_00905, CCACVL1_02076, CCACVL1_27291

Genes (18): CCACVL1_06156, CCACVL1_03897, CCACVL1_15400, CCACVL1_00808, CCACVL1_30402, CCACVL1_00152, CCACVL1_17748, CCACVL1_13576, CCACVL1_11100, CCACVL1_28848, CCACVL1_20036, CCACVL1_18150, CCACVL1_08373, CCACVL1_15932, CCACVL1_16607, CCACVL1_00905, CCACVL1_02076, CCACVL1_27291

Identifier: PWY-7980
Pathway class: Generation of Precursor Metabolites and Energy
Linked pathways: ATP -> adenosine deoxyribonucleotides de novo biosynthesis II; ADP -> adenosine ribonucleotides de novo biosynthesis
Evidence in the reference record: experimental
